L-serine biosynthesis in Parvularcula bermudensis HTCC2503

Class: Amino-acid biosynthesis. Proteins placed by automatic annotation (unreviewed entries).

Sub-pathway: L-serine from 3-phospho-D-glycerate
Step 1 of 3: phosphoglycerate dehydrogenase (EC 1.1.1.95). Genes: PB2503_01827 (E0TBV1)
  (2R)-3-phosphoglycerate + NAD(+) = 3-phosphooxypyruvate + NADH + H(+) [RHEA:12641]
Step 2 of 3: phosphoserine transaminase (EC 2.6.1.52). Genes: PB2503_01822 (E0TBV0)
  O-phospho-L-serine + 2-oxoglutarate = 3-phosphooxypyruvate + L-glutamate [RHEA:14329]
Step 3 of 3: phosphoserine phosphatase (EC 3.1.3.3). Genes: PB2503_01832 (E0TBV2)
  O-phospho-D-serine + H2O = D-serine + phosphate [RHEA:24873]
  O-phospho-L-serine + H2O = L-serine + phosphate [RHEA:21208]
